Clusters of the STRING functional association network
Organism: Sorghum bicolor

NAP-like superfamily, and Histone H2A, C-terminal domain: A0A194YIK6, A0A1B6P9Z6, A0A1B6PT29, A0A1W0VRB9, A0A1Z5RHR6, C5X685_SORBI
Mixed, incl. Plectin/S10 domain, and Ribosomal protein S26e: A0A1Z5S482, A0A1Z5SBA4, C5WV32_SORBI, C5WZW1_SORBI, C5XIN8_SORBI, C5XQP0_SORBI, C5XV41_SORBI, C5YM25_SORBI, C5YR16_SORBI, C5Z622_SORBI
Mixed, incl. Set1C/COMPASS complex, and Negative regulation of histone acetylation: A0A1B6PAZ8, A0A1B6PBI9, A0A1B6PHL5, A0A1B6Q0U0, A0A1W0VV49, A0A1W0VYQ6, A0A1W0W2I5, A0A1Z5REK8, A0A1Z5SAU0, C5WM28_SORBI, C5X7H8_SORBI, C5XC21_SORBI, C5XEL3_SORBI, C5XZV0_SORBI, C5Y4J4_SORBI, C5Y4J5_SORBI, C5YHS8_SORBI, C5YHX1_SORBI, C5YQ85_SORBI
Set1C/COMPASS complex, and F/Y-rich N-terminus: A0A1B6PAZ8, A0A1B6PBI9, A0A1B6Q0U0, A0A1W0VV49, A0A1W0VYQ6, A0A1Z5SAU0, C5WM28_SORBI, C5X7H8_SORBI, C5Y4J4_SORBI, C5Y4J5_SORBI, C5YHX1_SORBI, C5YQ85_SORBI
Domain in SPla and the RYanodine Receptor., and Histone H3-K36 methylation: A0A1B6PAZ8, A0A1B6PBI9, A0A1W0VV49, A0A1Z5SAU0, C5Y4J4_SORBI, C5Y4J5_SORBI
Mixed, incl. Ribosomal L18 C-terminal region, and Ribosomal protein S12/S23: C5WV32_SORBI, C5WZW1_SORBI, C5XQP0_SORBI, C5YM25_SORBI, C5Z622_SORBI
COMM domain-containing protein 9, and Negative regulation of histone acetylation: A0A1B6PHL5, A0A1W0W2I5, A0A1Z5REK8, C5XC21_SORBI, C5XZV0_SORBI, C5YHS8_SORBI
HuR (ELAVL1) binds and stabilizes mRNA, and Histone H2A conserved site: A0A1B6QQC9, A0A1W0W742, C5WQ99_SORBI, C5XVQ2_SORBI, C5XX54_SORBI, C5Y9U1_SORBI
Mixed, incl. INO80-type complex, and NuA4 histone acetyltransferase complex: A0A194YI11, A0A194YLL9, A0A194YLN9, A0A194YMS0, A0A194YNG2, A0A194YTD0, A0A1B6P6J7, A0A1B6PAJ0, A0A1B6PAX1, A0A1B6PFX8, A0A1B6PMM0, A0A1B6Q1V0, A0A1B6QI42, A0A1B6QNQ3, A0A1W0VY35, A0A1W0VYU7, A0A1W0W2Z1, A0A1W0W4B6, A0A1Z5RM60, A0A1Z5RQ59, A0A1Z5RQD6, A0A1Z5S9H1, C5WMN2_SORBI, C5WW00_SORBI, C5X2L1_SORBI, C5X3F0_SORBI, C5XCF8_SORBI, C5XCP5_SORBI, C5XIY4_SORBI, C5XP35_SORBI, C5XXL5_SORBI, C5Y7L4_SORBI, C5YD58_SORBI, C5YD60_SORBI, C5YDS6_SORBI, C5YGK0_SORBI, C5YHD9_SORBI, C5YJW4_SORBI, C5YLC2_SORBI, C5YLF7_SORBI, C5YPS9_SORBI, C5YQ47_SORBI, C5YQ50_SORBI, C5YSC7_SORBI, C5YZ15_SORBI
Mixed, incl. Swr1 complex, and RNA binding activity-knot of a chromodomain: A0A194YI11, A0A194YMS0, A0A1B6PAX1, A0A1B6QI42, A0A1W0W2Z1, A0A1W0W4B6, A0A1Z5RM60, A0A1Z5RQ59, C5WMN2_SORBI, C5X2L1_SORBI, C5XCF8_SORBI, C5XIY4_SORBI, C5XP35_SORBI, C5XXL5_SORBI, C5Y7L4_SORBI, C5YJW4_SORBI, C5YLF7_SORBI, C5YQ47_SORBI, C5YQ50_SORBI, C5YSC7_SORBI
Swr1 complex, and Actin: A0A1B6PAX1, A0A1Z5RQ59, C5WMN2_SORBI, C5XCF8_SORBI, C5XIY4_SORBI, C5XP35_SORBI, C5XXL5_SORBI, C5YLF7_SORBI, C5YQ47_SORBI, C5YQ50_SORBI, C5YSC7_SORBI
Swr1 complex: A0A1Z5RQ59, C5WMN2_SORBI, C5XCF8_SORBI, C5XP35_SORBI, C5XXL5_SORBI, C5YLF7_SORBI
RNA binding activity-knot of a chromodomain, and Enhancer of polycomb-like: A0A194YI11, A0A1W0W2Z1, A0A1W0W4B6, A0A1Z5RM60, C5X2L1_SORBI, C5YJW4_SORBI
DNA Damage Recognition in GG-NER, and High mobility group: A0A194YNG2, A0A194YTD0, A0A1B6P6J7, A0A1B6PAJ0, A0A1B6PFX8, A0A1B6PMM0, A0A1B6Q1V0, A0A1B6QNQ3, A0A1W0VY35, A0A1W0VYU7, A0A1Z5RQD6, A0A1Z5S9H1, C5WW00_SORBI, C5X3F0_SORBI, C5YD58_SORBI, C5YD60_SORBI, C5YDS6_SORBI, C5YHD9_SORBI, C5YLC2_SORBI, C5YPS9_SORBI, C5YZ15_SORBI
DNA Damage Recognition in GG-NER, and High mobility group: A0A194YNG2, A0A194YTD0, A0A1B6P6J7, A0A1B6Q1V0, A0A1B6QNQ3, A0A1W0VY35, A0A1W0VYU7, A0A1Z5RQD6, A0A1Z5S9H1, C5WW00_SORBI, C5YD58_SORBI, C5YDS6_SORBI, C5YHD9_SORBI, C5YLC2_SORBI, C5YPS9_SORBI, C5YZ15_SORBI
Ino80 complex, and INO80 complex, subunit Ies2: A0A194YNG2, A0A194YTD0, A0A1B6Q1V0, A0A1B6QNQ3, A0A1Z5S9H1, C5WW00_SORBI, C5YD58_SORBI, C5YDS6_SORBI, C5YHD9_SORBI, C5YPS9_SORBI, C5YZ15_SORBI
Mixed, incl. Vps72/YL1, C-terminal, and Regulation of DNA-templated transcription in response to stress: A0A194YNG2, A0A1B6Q1V0, A0A1Z5S9H1, C5YD58_SORBI, C5YDS6_SORBI
SNF2, N-terminal, and Protein DEK: A0A194YGK5, A0A194YT08, A0A1B6PMK8, A0A1B6PPY4, A0A1B6Q3J9, A0A1B6Q485, A0A1B6QG41, A0A1B6QGH6, A0A1B6QKI5, A0A1W0VVI6, A0A1W0VZX5, A0A1Z5RE19, A0A1Z5RKU0, A0A1Z5S646, A0A1Z5SC51, C5WTA3_SORBI, C5X8P4_SORBI, C5XGD7_SORBI, C5XS67_SORBI, C5XST0_SORBI, C5XTX8_SORBI, C5YGK3_SORBI
Protein DEK, and ATP-dependent chromatin remodeler activity: A0A1B6PPY4, A0A1B6Q3J9, A0A1B6Q485, A0A1B6QKI5, A0A1W0VVI6, A0A1Z5RE19, A0A1Z5S646, A0A1Z5SC51, C5WTA3_SORBI, C5X8P4_SORBI, C5XGD7_SORBI, C5XST0_SORBI, C5XTX8_SORBI
Mixed, incl. Protein DEK, and BED zinc finger: A0A1B6Q3J9, A0A1B6Q485, A0A1Z5RE19, A0A1Z5S646, C5WTA3_SORBI, C5X8P4_SORBI, C5XTX8_SORBI
Mixed, incl. MOM1, and Regulation of miRNA maturation: A0A194YGK5, A0A1B6QGH6, A0A1W0VZX5, A0A1Z5RKU0, C5YGK3_SORBI
Mixed, incl. Sulfite exporter TauE/SafE, and DDB1- and CUL4-associated factor 8-like: A0A1B6P6L1, A0A1B6P891, A0A1B6Q603, A0A1B6QBZ5, A0A1B6QC01, A0A1B6QM39, A0A1B6QQ15, A0A1W0VV36, A0A1W0VZY2, A0A1Z5RI98, C5WM22_SORBI, C5WNL1_SORBI, C5X016_SORBI, C5X4D2_SORBI, C5XAJ1_SORBI, C5XUS6_SORBI, C5YB39_SORBI, C5Z1A3_SORBI
DDB1- and CUL4-associated factor 8-like, and CULT domain: A0A1B6P6L1, A0A1B6P891, A0A1B6Q603, A0A1B6QM39, A0A1B6QQ15, A0A1W0VV36, C5WNL1_SORBI, C5X016_SORBI, C5YB39_SORBI, C5Z1A3_SORBI
DDB1- and CUL4-associated factor 8-like, and Det1 complexing ubiquitin ligase: A0A1B6QM39, A0A1B6QQ15, A0A1W0VV36, C5X016_SORBI, C5YB39_SORBI
Sulfite exporter TauE/SafE: A0A1B6QC01, A0A1W0VZY2, C5X4D2_SORBI, C5XAJ1_SORBI, C5XUS6_SORBI
Mixed, incl. Positive regulation of DNA-templated transcription, elongation, and Cyclin PHO80-like: A0A194YI25, A0A194YMJ3, A0A194YMX7, A0A194YPY4, A0A1B6PEY6, A0A1B6PFB5, A0A1B6PFV2, A0A1B6PLI0, A0A1B6PNZ9, A0A1B6Q3K4, A0A1B6QD73, A0A1B6QG10, A0A1B6QG67, A0A1B6QN43, A0A1W0VXK9, A0A1Z5RBX4, A0A1Z5RCH6, A0A1Z5RLY9, A0A1Z5RQ75, A0A1Z5S9I1, A0A1Z5SB83, A0A1Z5SBR0, C5WM29_SORBI, C5WQB7_SORBI, C5WRH3_SORBI, C5XMJ2_SORBI, C5XSR8_SORBI, C5XT88_SORBI, C5XUG3_SORBI, C5XWF7_SORBI, C5YD35_SORBI, C5YEN1_SORBI, C5YNQ5_SORBI, C5YXH5_SORBI, C5YXI3_SORBI, C5Z6W0_SORBI
Mixed, incl. Cyclin, N-terminal, and MEI2-like, RNA recognition motif 1: A0A194YI25, A0A194YMX7, A0A194YPY4, A0A1B6PFB5, A0A1B6PFV2, A0A1B6PLI0, A0A1B6QD73, A0A1Z5RBX4, A0A1Z5RCH6, A0A1Z5RLY9, A0A1Z5SBR0, C5WQB7_SORBI, C5XMJ2_SORBI, C5XSR8_SORBI, C5XT88_SORBI, C5XWF7_SORBI, C5YEN1_SORBI, C5YNQ5_SORBI
Mixed, incl. Nuclear cyclin-dependent protein kinase holoenzyme complex, and Cyclins are a family of proteins that control the progression of cells through the cell cycle by activating cyclin-dependent kinase (Cdk) enzymes.: A0A194YI25, A0A194YMX7, A0A194YPY4, A0A1B6PFB5, A0A1B6PLI0, A0A1B6QD73, A0A1Z5RBX4, A0A1Z5RLY9, A0A1Z5SBR0, C5XSR8_SORBI, C5XT88_SORBI, C5YEN1_SORBI, C5YNQ5_SORBI
Mixed, incl. RNA polymerase Rpb1, domain 5, and Nuclear cyclin-dependent protein kinase holoenzyme complex: A0A194YI25, A0A194YMX7, A0A1B6PLI0, A0A1B6QD73, A0A1Z5RBX4, A0A1Z5RLY9, C5YEN1_SORBI
Mixed, incl. MEI2-like, RNA recognition motif 1, and Nuclear cyclin-dependent protein kinase holoenzyme complex: A0A194YPY4, A0A1B6PFB5, C5XSR8_SORBI, C5XT88_SORBI, C5YNQ5_SORBI
Positive regulation of DNA-templated transcription, elongation, and Cyclin: A0A194YMJ3, A0A1B6PEY6, A0A1B6Q3K4, A0A1B6QG10, A0A1B6QG67, A0A1B6QN43, A0A1W0VXK9, A0A1Z5RQ75, A0A1Z5S9I1, A0A1Z5SB83, C5WM29_SORBI, C5WRH3_SORBI, C5XUG3_SORBI, C5YD35_SORBI, C5YXH5_SORBI, C5YXI3_SORBI, C5Z6W0_SORBI
Mixed, incl. Nuclear cyclin-dependent protein kinase holoenzyme complex, and Cyclin: A0A194YMJ3, A0A1B6QG10, A0A1B6QN43, A0A1W0VXK9, A0A1Z5RQ75, A0A1Z5SB83, C5WM29_SORBI, C5WRH3_SORBI, C5YD35_SORBI, C5YXH5_SORBI, C5Z6W0_SORBI
Cyclin P/U, and Nuclear cyclin-dependent protein kinase holoenzyme complex: A0A1W0VXK9, A0A1Z5SB83, C5WRH3_SORBI, C5YD35_SORBI, C5Z6W0_SORBI
Mixed, incl. Isoquinoline alkaloid biosynthesis, and Alliinase, C-terminal: A0A194YQM8, A0A1B6P913, A0A1B6PDF6, A0A1B6PK51, A0A1B6PKA3, A0A1B6Q1G1, A0A1B6QAS1, A0A1W0VTX0, A0A1W0VZT6, A0A1Z5R8F8, A0A1Z5RF73, A0A1Z5RH02, C5WMA6_SORBI, C5WXP4_SORBI, C5WZR8_SORBI, C5XFU6_SORBI, C5XFU7_SORBI, C5XMC9_SORBI, C5XQI5_SORBI, C5XRD8_SORBI, C5Y4P8_SORBI, C5YE18_SORBI, C5YIC3_SORBI, C5YIC4_SORBI, C5YN24_SORBI, C5YN26_SORBI, C5Z128_SORBI, C5Z130_SORBI, Sb0139s002010
Tyrosinase copper-binding domain, and Protein-tyrosine phosphatase: A0A1B6PDF6, A0A1B6PK51, A0A1B6PKA3, A0A1W0VTX0, A0A1W0VZT6, A0A1Z5R8F8, A0A1Z5RF73, A0A1Z5RH02, C5WXP4_SORBI, C5XMC9_SORBI, C5XQI5_SORBI, C5Y4P8_SORBI, C5YE18_SORBI, C5YIC3_SORBI, C5YIC4_SORBI
Tyrosinase copper-binding domain: A0A1W0VTX0, A0A1W0VZT6, A0A1Z5R8F8, A0A1Z5RF73, C5WXP4_SORBI, C5XMC9_SORBI, C5XQI5_SORBI, C5YE18_SORBI, C5YIC3_SORBI, C5YIC4_SORBI
Tyrosinase copper-binding domain: A0A1W0VTX0, C5XMC9_SORBI, C5YE18_SORBI, C5YIC3_SORBI, C5YIC4_SORBI
Betalain biosynthesis, and Alliinase, C-terminal: A0A1B6P913, A0A1B6Q1G1, A0A1B6QAS1, C5WMA6_SORBI, C5XFU6_SORBI, C5XFU7_SORBI, C5XRD8_SORBI, C5YN24_SORBI, C5YN26_SORBI, C5Z128_SORBI, C5Z130_SORBI
Alliinase, C-terminal, and Betalain biosynthesis: A0A1B6Q1G1, C5XFU6_SORBI, C5YN26_SORBI, C5Z128_SORBI, C5Z130_SORBI
Cytosolic small ribosomal subunit: A0A1B6P7Q6, A0A1B6QMI3, A0A1W0VWV3, A0A1W0W072, A0A1Z5R610, A0A1Z5RPD6, A0A1Z5S9M6, A0A1Z5SAA0, C5WQX5_SORBI, C5WX50_SORBI, C5Y3N7_SORBI, C5YDP0_SORBI, C5YGH8_SORBI, C5YW39_SORBI, C5YZS0_SORBI
